Organism: Arabidopsis thaliana
Source: MapMan bin assignment (Mercator4 X4, Ensembl Plants 39)

Genes assigned to this bin (1):
- MAK10 (MAK10 homologue)

MapMan bin: Protein modification > acetylation > NatC-type N-terminal acetylase complex > NAA35 auxiliary component
Identifier: 18.6.3.2
Parent bin: Protein modification > acetylation > NatC-type N-terminal acetylase complex
